Phytohormone action > gibberellin > perception and signal transduction
Lactuca sativa, MapMan bin assignment (PLAZA 5.0)

Identifier: 11.6.2
Parent bin: Phytohormone action > gibberellin
Child terms with annotated genes: Phytohormone action > gibberellin > perception and signal transduction > receptor protein (GID1) (3); Phytohormone action > gibberellin > perception and signal transduction > signal transducer (DELLA) (6); Phytohormone action > gibberellin > perception and signal transduction > substrate adaptor of SCF ubiquitin ligase (SLY) (7)

Phytohormone action > gibberellin > perception and signal transduction > receptor protein (GID1) (3):
Lsat_1_v5_gn_2_65001 Lsat_1_v5_gn_5_188620 Lsat_1_v5_gn_9_161

Phytohormone action > gibberellin > perception and signal transduction > signal transducer (DELLA) (6):
Lsat_1_v5_gn_2_69481, Lsat_1_v5_gn_4_185880, Lsat_1_v5_gn_5_98761, Lsat_1_v5_gn_8_44501, Lsat_1_v5_gn_3_55521, Lsat_1_v5_gn_4_13640

Phytohormone action > gibberellin > perception and signal transduction > substrate adaptor of SCF ubiquitin ligase (SLY) (7):
- Lsat_1_v5_gn_9_4061
- Lsat_1_v5_gn_8_56220
- Lsat_1_v5_gn_4_129880
- Lsat_1_v5_gn_1_23100
- Lsat_1_v5_gn_9_104061
- Lsat_1_v5_gn_6_109301
- Lsat_1_v5_gn_5_121881
